Organism: Malus domestica
Source: MapMan bin assignment (PLAZA 5.0)

Genes assigned to this bin (2):
- MD05G1113100
- MD10G1115600

MapMan bin: Redox homeostasis > ascorbate-based redox regulation > ascorbate metabolism > L-galactose biosynthesis pathway > L-galactose dehydrogenase (GalDH)
Identifier: 10.5.6.1.7
Parent bin: Redox homeostasis > ascorbate-based redox regulation > ascorbate metabolism > L-galactose biosynthesis pathway
